Pathway: Toll-like receptor signaling pathway - Aethina tumida (small hive beetle)
KEGG pathway atd04620
Organism: Aethina tumida (small hive beetle) (Eukaryotes > Animals > Insects > Coleoptera)
Projected from a reference pathway through KEGG orthologs, so not all of it need apply to this organism.
Class: Organismal Systems > Immune system

Interactions and regulation (reference wiring, genes placed by orthology)
- Key: -> activation, -| inhibition, => induced expression, =| repressed expression, --- binding, -+- dissociation, ..> indirect effect, -/- lost interaction, ... state change.
- Mtl group (Mtl, 109596640 [RAC1], 109598321 [RAC1], 109605154 [RAC1]) -> Pi3K92E/Pi3K21B
- Pi3K92E/Pi3K21B -> 109597971 [AKT] (indirect effect)
- 109597971 [AKT] -> Rel (indirect effect)
- Myd88 -> 109602827 [FADD]; the complex of 109599082 [IRAK1]/109601470 [IRAK1] + 109603470 [IRAK4]
- 109602827 [FADD] -> 109598530 [CASP8]
- the complex of 109599082 [IRAK1]/109601470 [IRAK1] + 109603470 [IRAK4] -> Traf6
- Traf6 -> 109608402 [MAP3K7]
- 109608402 [MAP3K7] -> lic; 109608868 [MAP2K4]/109609105 [MAP2K7] (phosphorylation)
- 109608868 [MAP2K4]/109609105 [MAP2K7] phosphorylates bsk
- bsk phosphorylates Jra
- lic phosphorylates p38b
- p38b -> Jra
- Myd88 -> Traf6
- 109596186 [MAP3K7IP1] --- Tab2; 109608402 [MAP3K7]
- cact -| Rel
- Traf6 -> 109608402 [MAP3K7]
- 109595060 [MAP2K1]/109609505 [MAP2K1] phosphorylates rl
- rl -> Jra
- Myd88 -> 109599082 [IRAK1]/109601470 [IRAK1]
- 109603470 [IRAK4] --- Traf6
- 109603470 [IRAK4] -> 109599082 [IRAK1]/109601470 [IRAK1] (phosphorylation)

Genes
- Pi3K92E (109603537): phosphatidylinositol 4,5-bisphosphate 3-kinase catalytic subunit delta isoform [K00922; EC 2.7.1.153]
- 109602827: FAS-associated death domain protein [K02373]
- Rel (109595648): nuclear factor NF-kappa-B p105 subunit [K02580]
- Pi3K21B (109595073): phosphoinositide-3-kinase regulatory subunit alpha/beta/delta [K02649]
- Traf6 (109597958): TNF receptor-associated factor 6 [K03175; EC 2.3.2.27]
- 109595060: dual specificity mitogen-activated protein kinase kinase dSOR1 [K04368; EC 2.7.12.2]
- 109609505: dual specificity mitogen-activated protein kinase kinase dSOR1-like [K04368; EC 2.7.12.2]
- rl (109603469): mitogen-activated protein kinase 1 [K04371; EC 2.7.11.24]
- 109596640: ras-like GTP-binding protein RhoL [K04392]
- 109598321: ras-like GTP-binding protein RhoL [K04392]
- Mtl (109599988): ras-related C3 botulinum toxin substrate 1 [K04392]
- 109605154: ras-related protein Rac1 [K04392]
- 109598530: caspase-8 [K04398; EC 3.4.22.61]
- 109596186: TAK1-binding protein 1 [K04403]
- Tab2 (109596958): TGF-beta-activated kinase 1 and MAP3K7-binding protein 2 isoform X3 [K04404]
- 109608402: mitogen-activated protein kinase kinase kinase 7-like [K04427; EC 2.7.11.25]
- 109608868: dual specificity mitogen-activated protein kinase kinase 4 isoform X1 [K04430; EC 2.7.12.2]
- 109609105: dual specificity mitogen-activated protein kinase kinase hemipterous-like [K04431; EC 2.7.12.2]
- lic (109608832): dual specificity mitogen-activated protein kinase kinase 6 [K04432; EC 2.7.12.2]
- bsk (109597490): stress-activated protein kinase JNK isoform X1 [K04440; EC 2.7.11.24]
- p38b (109600802): mitogen-activated protein kinase p38b [K04441; EC 2.7.11.24]
- Jra (109593897): transcription factor JunD [K04448]
- 109597971: RAC serine/threonine-protein kinase [K04456; EC 2.7.11.1]
- Myd88 (109604347): myeloid differentiation primary response protein MyD88 [K04729]
- 109599082: serine/threonine-protein kinase pelle [K04730; EC 2.7.11.1]
- 109601470: serine/threonine-protein kinase pelle [K04730; EC 2.7.11.1]
- 109603470: interleukin-1 receptor-associated kinase 4 [K04733; EC 2.7.11.1]
- cact (109594517): NF-kappa-B inhibitor alpha [K04734]
- 109600758: toll-interacting protein isoform X1 [K05402]
- IKKepsilon (109595698): serine/threonine-protein kinase TBK1 [K05410; EC 2.7.11.10]
- 126266164: serine/threonine-protein kinase TBK1-like [K05410; EC 2.7.11.10]
